Organism: Solanum tuberosum
Source: MapMan bin assignment (Mercator4 v7, UniTato)

Genes assigned to this bin (1):
- Soltu.DM.09G023560

MapMan bin: Cytoskeleton organisation > microtubular network > microtubule Tubulin heterodimer formation > gamma-Tubulin Ring Complex (gamma-TuRC) > component *(GCP4)
Identifier: 20.1.2.1.4
Parent bin: Cytoskeleton organisation > microtubular network > microtubule Tubulin heterodimer formation > gamma-Tubulin Ring Complex (gamma-TuRC)
